N(7)-methylguanine-tRNA biosynthesis in Williopsis jadinii

Class: tRNA modification. Proteins placed by automatic annotation (unreviewed entries).

Member: tRNA (guanine(46)-N(7))-methyltransferase (EC 2.1.1.33). Genes: TRM8 (CYBJADRAFT_186546, A0A0H5CE70)
  guanosine(46) in tRNA + S-adenosyl-L-methionine = N(7)-methylguanosine(46) in tRNA + S-adenosyl-L-homocysteine [RHEA:42708]
